Pathway: Thiamine metabolism - Salinimonas iocasae
KEGG pathway salk00730
Organism: Salinimonas iocasae (Prokaryotes > Bacteria > other Gammaproteobacteria > Salinimonas)
Genes are placed on KEGG's reference pathway by orthology. The organism may not use every step.
Class: Metabolism > Metabolism of cofactors and vitamins

Thiamine biosynthesis, prokaryotes, AIR (+ DXP/tyrosine) => TMP/TPP (module M00127, partly present):
(1) Sulfur-carrier protein => Adenylyl-[sulfur-carrier protein]. Reaction R07459. No gene is listed for this step.
(2) Adenylyl-[sulfur-carrier protein] => Thiocarboxy-[sulfur-carrier protein]. Reaction R07461. No gene is listed for this step.
(3) New starting compound: L-Tyrosine => Iminoglycine. L-Tyrosine + S-Adenosyl-L-methionine + Reduced acceptor <=> Iminoglycine + 4-Cresol + 5'-Deoxyadenosine + L-Methionine + Acceptor (R10246, EC 4.1.99.19). Catalysed by 2-iminoacetate synthase: thiH (FBQ74_00595).
(4) 1-Deoxy-D-xylulose 5-phosphate + Iminoglycine + Thiocarboxy-[sulfur-carrier protein] => 2-[(2R,5Z)-2-Carboxy-4-methylthiazol-5(2H)-ylidene]ethyl phosphate. 1-Deoxy-D-xylulose 5-phosphate + Iminoglycine + Thiocarboxy-[sulfur-carrier protein] <=> 2-[(2R,5Z)-2-Carboxy-4-methylthiazol-5(2H)-ylidene]ethyl phosphate + Sulfur-carrier protein + 2 H2O (R10247, EC 2.8.1.10). Catalysed by thiazole synthase: FBQ74_00600.
(5) 2-[(2R,5Z)-2-Carboxy-4-methylthiazol-5(2H)-ylidene]ethyl phosphate => 2-(2-Carboxy-4-methylthiazol-5-yl)ethyl phosphate. Reaction R09977. No gene is listed for this step.
(6) New starting compound: Aminoimidazole ribotide => 4-Amino-2-methyl-5-(phosphooxymethyl)pyrimidine. Aminoimidazole ribotide + S-Adenosyl-L-methionine <=> 4-Amino-2-methyl-5-(phosphooxymethyl)pyrimidine + 5'-Deoxyadenosine + L-Methionine + Formate + CO (R03472, EC 4.1.99.17). Catalysed by phosphomethylpyrimidine synthase: thiC (FBQ74_00620).
(7) 4-Amino-2-methyl-5-(phosphooxymethyl)pyrimidine => 4-Amino-5-hydroxymethyl-2-methylpyrimidine diphosphate. ATP + 4-Amino-2-methyl-5-(phosphooxymethyl)pyrimidine <=> ADP + 4-Amino-5-hydroxymethyl-2-methylpyrimidine diphosphate (R04509, EC 2.7.4.7). Catalysed by hydroxymethylpyrimidine kinase / phosphomethylpyrimidine kinase / thiamine-phosphate diphosphorylase: thiE (FBQ74_00615).
(8) 4-Amino-5-hydroxymethyl-2-methylpyrimidine diphosphate + 2-(2-Carboxy-4-methylthiazol-5-yl)ethyl phosphate => Thiamin monophosphate. 4-Amino-5-hydroxymethyl-2-methylpyrimidine diphosphate + 2-(2-Carboxy-4-methylthiazol-5-yl)ethyl phosphate <=> Thiamin monophosphate + Diphosphate + CO2 (R10712, EC 2.5.1.3). Catalysed by hydroxymethylpyrimidine kinase / phosphomethylpyrimidine kinase / thiamine-phosphate diphosphorylase: thiE.
(9) Thiamin monophosphate => Thiamin diphosphate. ATP + Thiamin monophosphate <=> ADP + Thiamin diphosphate (R00617, EC 2.7.4.16). Catalysed by thiamine-monophosphate kinase: thiL (FBQ74_05890).

Thiamine salvage pathway, HMP/HET => TMP (module M00899, partly present):
(1) 5-(2-Hydroxyethyl)-4-methylthiazole => 4-Methyl-5-(2-phosphooxyethyl)thiazole. Reaction R04448. No gene is listed for this step.
(2) New starting compound: 4-Amino-5-hydroxymethyl-2-methylpyrimidine => 4-Amino-2-methyl-5-(phosphooxymethyl)pyrimidine. ATP + 4-Amino-5-hydroxymethyl-2-methylpyrimidine <=> ADP + 4-Amino-2-methyl-5-(phosphooxymethyl)pyrimidine (R03471, EC 2.7.1.49). Catalysed by hydroxymethylpyrimidine kinase / phosphomethylpyrimidine kinase / thiamine-phosphate diphosphorylase: thiE.
(3) 4-Amino-2-methyl-5-(phosphooxymethyl)pyrimidine => 4-Amino-5-hydroxymethyl-2-methylpyrimidine diphosphate. Reaction R04509 (thiE), as in step 7 of module M00127.
(4) 4-Amino-5-hydroxymethyl-2-methylpyrimidine diphosphate + 4-Methyl-5-(2-phosphooxyethyl)thiazole => Thiamin monophosphate. 4-Amino-5-hydroxymethyl-2-methylpyrimidine diphosphate + 4-Methyl-5-(2-phosphooxyethyl)thiazole <=> Diphosphate + Thiamin monophosphate (R03223, EC 2.5.1.3). Catalysed by hydroxymethylpyrimidine kinase / phosphomethylpyrimidine kinase / thiamine-phosphate diphosphorylase: thiE.

Further reactions:
Thiamin monophosphate => Thiamine. Thiamin monophosphate + H2O <=> Thiamine + Orthophosphate (R02135, EC 3.1.3.1, 3.1.3.100). Catalysed by alkaline phosphatase: FBQ74_05325; ribosome biogenesis GTPase / thiamine phosphate phosphatase: rsgA (FBQ74_15405).
Thiamin diphosphate => Thiamin monophosphate. Thiamin diphosphate + H2O <=> Thiamin monophosphate + Orthophosphate (R00615, EC 3.6.1.-). Catalysed by ribosome biogenesis GTPase / thiamine phosphate phosphatase: rsgA.
Thiamin diphosphate => Thiamin triphosphate. Thiamin diphosphate + ADP <=> Thiamin triphosphate + AMP (R11319, EC 2.7.4.3). Catalysed by adenylate kinase: FBQ74_06095.
D-Glyceraldehyde 3-phosphate + Pyruvate => 1-Deoxy-D-xylulose 5-phosphate. Pyruvate + D-Glyceraldehyde 3-phosphate <=> 1-Deoxy-D-xylulose 5-phosphate + CO2 (R05636, EC 2.2.1.7). Catalysed by 1-deoxy-D-xylulose-5-phosphate synthase: FBQ74_05900.
[Enzyme]-cysteine + L-Cysteine => [Enzyme]-S-sulfanylcysteine. [Enzyme]-cysteine + L-Cysteine <=> [Enzyme]-S-sulfanylcysteine + L-Alanine (R07460, EC 2.8.1.7). Catalysed by cysteine desulfurase: FBQ74_05430.

Compounds on the reference map, across all species:
NAD+; Pyridoxal phosphate; Pyruvate; Glycine; Thiamin diphosphate; L-Tyrosine; L-Cysteine; D-Glyceraldehyde 3-phosphate; Thiamine; Thiamin monophosphate; 4-Amino-5-hydroxymethyl-2-methylpyrimidine; Thiamine acetic acid; Thiamin triphosphate; Aminoimidazole ribotide; 5-(2-Hydroxyethyl)-4-methylthiazole; 4-Methyl-5-(2-phosphooxyethyl)thiazole; 4-Amino-2-methyl-5-(phosphooxymethyl)pyrimidine; 4-Amino-5-hydroxymethyl-2-methylpyrimidine diphosphate; Thiamine aldehyde; 1-Deoxy-D-xylulose 5-phosphate; Iminoglycine; Sulfur-carrier protein; [Enzyme]-cysteine; [Enzyme]-S-sulfanylcysteine; Adenylyl-[sulfur-carrier protein]; Thiocarboxy-[sulfur-carrier protein]; N-Formyl-4-amino-5-aminomethyl-2-methylpyrimidine; 2-[(2R,5Z)-2-Carboxy-4-methylthiazol-5(2H)-ylidene]ethyl phosphate; 2-(2-Carboxy-4-methylthiazol-5-yl)ethyl phosphate; 4-Amino-5-aminomethyl-2-methylpyrimidine; ADP-5-ethyl-4-methylthiazole-2-carboxylate

Related pathways:
Glycolysis / Gluconeogenesis; Purine metabolism; Glycine, serine and threonine metabolism; Cysteine and methionine metabolism; Phenylalanine, tyrosine and tryptophan biosynthesis; Vitamin B6 metabolism
